A KEGG organism pathway
Organism: Nitrosopumilus adriaticus (Prokaryotes > Archaea > Nitrososphaerota > Nitrosopumilus)
The steps and any description are KEGG's general ones. This genome's genes are matched to them by orthology.

Reaction sequence 1
Step 1: L-Aspartate => 4-Phospho-L-aspartate. ATP + L-Aspartate <=> ADP + 4-Phospho-L-aspartate (R00480, EC 2.7.2.4). Catalysed by aspartate kinase: NADRNF5_0115, NADRNF5_2066.
Step 2: 4-Phospho-L-aspartate => L-Aspartate 4-semialdehyde. L-Aspartate 4-semialdehyde + Orthophosphate + NADP+ <=> 4-Phospho-L-aspartate + NADPH + H+ (R02291, EC 1.2.1.11). Catalysed by aspartate-semialdehyde dehydrogenase: asd (NADRNF5_0306).
Step 3: L-Aspartate 4-semialdehyde <=> L-Homoserine. L-Homoserine + NAD+ <=> L-Aspartate 4-semialdehyde + NADH + H+ (R01773, EC 1.1.1.3). Catalysed by homoserine dehydrogenase: hom (NADRNF5_1446). Alternatively: L-Homoserine + NADP+ <=> L-Aspartate 4-semialdehyde + NADPH + H+ (R01775, EC 1.1.1.3). Catalysed by homoserine dehydrogenase: hom.
Step 4: L-Homoserine => O-Phospho-L-homoserine. ATP + L-Homoserine <=> ADP + O-Phospho-L-homoserine (R01771, EC 2.7.1.39). Catalysed by homoserine kinase: thrB (NADRNF5_0027).
Step 5: O-Phospho-L-homoserine => L-Threonine. O-Phospho-L-homoserine + H2O <=> L-Threonine + Orthophosphate (R01466, EC 4.2.3.1). Catalysed by threonine synthase: thrC (NADRNF5_0342), thrC (NADRNF5_1233).

Reaction sequence 2 (genes listed for only part of it)
Step 1: 3-Phospho-D-glycerate <=> 3-Phosphonooxypyruvate. 3-Phospho-D-glycerate + NAD+ <=> 3-Phosphonooxypyruvate + NADH + H+ (R01513, EC 1.1.1.95). Catalysed by D-3-phosphoglycerate dehydrogenase / 2-oxoglutarate reductase: NADRNF5_0686.
Step 2: 3-Phosphonooxypyruvate <=> O-Phospho-L-serine. Reaction R04173. No gene is listed for this step.
Step 3: O-Phospho-L-serine => L-Serine. O-Phospho-L-serine + H2O <=> L-Serine + Orthophosphate (R00582, EC 3.1.3.3). Catalysed by phosphoserine phosphatase: serB (NADRNF5_1489).

Further reactions
* Glycine <=> L-Serine. 5,10-Methylenetetrahydrofolate + Glycine + H2O <=> Tetrahydrofolate + L-Serine (R00945, EC 2.1.2.1). Catalysed by glycine hydroxymethyltransferase: glyA (NADRNF5_0074).
* L-Serine => Pyruvate. L-Serine <=> Pyruvate + Ammonia (R00220, EC 4.3.1.19). Catalysed by threonine dehydratase: NADRNF5_1213.
* L-Threonine => 2-Oxobutanoate. L-Threonine <=> 2-Oxobutanoate + Ammonia (R00996, EC 4.3.1.19). Catalysed by threonine dehydratase: NADRNF5_1213.
* L-Serine => L-Tryptophan. L-Serine + Indoleglycerol phosphate <=> L-Tryptophan + D-Glyceraldehyde 3-phosphate + H2O (R02722, EC 4.2.1.20). Catalysed by tryptophan synthase alpha chain: trpA (NADRNF5_1089); tryptophan synthase beta chain: trpB (NADRNF5_1090).
* D-Glycerate => 2-Phospho-D-glycerate. D-Glycerate + ATP <=> 2-Phospho-D-glycerate + ADP (R08572, EC 2.7.1.165). Catalysed by glycerate 2-kinase: NADRNF5_0777.
* 2-Phospho-D-glycerate <=> 3-Phospho-D-glycerate (R01518, EC 5.4.2.11, 5.4.2.12). Catalysed by 2,3-bisphosphoglycerate-dependent phosphoglycerate mutase: NADRNF5_2099; 2,3-bisphosphoglycerate-independent phosphoglycerate mutase: apgM (NADRNF5_1644).

The pathway described above: Glycine, serine and threonine metabolism - Nitrosopumilus adriaticus
KEGG pathway nin00260
Class: Metabolism > Amino acid metabolism

Serine is derived from 3-phospho-D-glycerate, an intermediate of glycolysis, and glycine is derived from serine. Threonine is an essential amino acid, which animals cannot synthesize. In bacteria and plants, threonine is derived from aspartate.

Modules complete in this genome
* Threonine biosynthesis, aspartate => homoserine => threonine (M00018)
